Trehalose biosynthesis in Ziziphus jujuba

Class: Glycan biosynthesis. Proteins placed by automatic annotation (unreviewed entries).

Member: trehalose-phosphatase (EC 3.1.3.12). Genes: LOC107423615 (A0A6P4A5G3), LOC107414574 (A0A6P6G0D2)
  alpha,alpha-trehalose 6-phosphate + H2O = alpha,alpha-trehalose + phosphate [RHEA:23420]
